One carbon pool by folate in unclassified Lachnoclostridium (metagenomic species pangenome msp_0056)
Subsystem of Gut microbiome atlas model msp_0056, a genome-scale metabolic model of unclassified Lachnoclostridium (metagenomic species pangenome msp_0056). It holds 17 reactions.
The model file names no subsystems; reactions are grouped by the subsystem or pathway that their identifiers have in BiGG, VMH, KEGG or MetaCyc, so a group may be only a fragment of its pathway.

reaction | equation | compartment | EC | gene rule | PMID
rxn00684: 5,6,7,8-Tetrahydrofolate:NAD+ oxidoreductase | NADH + H+ + Dihydrofolate -> NAD + Tetrahydrofolate | cytosol | 1.5.1.3 | - | -
rxn00690: Formate:tetrahydrofolate ligase (ADP-forming) | ATP + Formate + Tetrahydrofolate -> ADP + Phosphate + 10-Formyltetrahydrofolate | cytosol | 3.5.4.9, 6.3.4.3 | - | -
rxn01211: 5,10-Methenyltetrahydrofolate 5-hydrolase(decyclizing) | H2O + 5-10-Methenyltetrahydrofolate <-> H+ + 10-Formyltetrahydrofolate | cytosol | 3.5.4.9, 6.3.4.3 | - | -
rxn06538: 10-Formyltetrahydrofolate:L-methionyl-tRNA N-formyltransferase | 10-Formyltetrahydrofolate + L-Methionyl-tRNA -> H+ + Tetrahydrofolate + N-Formylmethionyl-tRNA | cytosol | 2.1.2.9 | - | -
rxn12649: dihydrofolate reductase | 2 NADP + Tetrahydrofolate -> 2 NADPH + 2 H+ + Folate | cytosol | 1.5.1.3 | - | -
rxn14120: 5,6,7,8-Tetrahydrofolate:NAD+ oxidoreductase | 2 NAD + Tetrahydrofolate <-> 2 NADH + 2 H+ + Folate | cytosol | 1.5.1.3 | - | -
rxn00686: 5,6,7,8-Tetrahydrofolate:NADP+ oxidoreductase | NADPH + H+ + Dihydrofolate -> NADP + Tetrahydrofolate | cytosol | 1.5.1.3 | - | -
rxn00907: 5,10-methylenetetrahydrofolate:NADP+ oxidoreductase | NADP + 5-10-Methylenetetrahydrofolate <-> NADPH + 5-10-Methenyltetrahydrofolate | cytosol | 1.5.1.5 | - | -
rxn01652: S-Aminomethyldihydrolipoylprotein:(6S)-tetrahydrofolate | H2O + 5-10-Methenyltetrahydrofolate <-> H+ + 5-Formyltetrahydrofolate | cytosol | 2.1.2.10 | - | -
rxn01653: 5-Formyltetrahydrofolate cyclo-ligase (ADP-forming) | ATP + 5-Formyltetrahydrofolate -> ADP + Phosphate + 5-10-Methenyltetrahydrofolate | cytosol | 6.3.3.2 | - | -
rxn03005 | H2O + 5-10-Methenyltetrahydrofolate + GAR -> 2 H+ + Tetrahydrofolate + N-Formyl-GAR | cytosol | 2.1.2.2 | - | -
rxn02283: 5-Formyltetrahydrofolate:L-glutamate N-formiminotransferase | L-Glutamate + 5-Formyltetrahydrofolate -> H+ + Tetrahydrofolate + N-Formyl-L-glutamate | cytosol | 2.1.2.5 | - | -
rxn00910: 5-methyltetrahydrofolate:NADP+ oxidoreductase | NADPH + H+ + 5-10-Methylenetetrahydrofolate -> NADP + 5-Methyltetrahydrofolate | cytosol | 1.5.1.20, 1.7.99.5 | - | -
rxn01601: Dihydrofolate:NAD+ oxidoreductase | NAD + Dihydrofolate -> NADH + H+ + Folate | cytosol | 1.5.1.3 | - | -
rxn01602: Dihydrofolate:NADP+ oxidoreductase | NADP + Dihydrofolate -> NADPH + H+ + Folate | cytosol | 1.5.1.3 | - | -
rxn01654: 5-Formiminotetrahydrofolate ammonia-lyase (cyclizing) | 2 H+ + 5-Formiminotetrahydrofolate -> NH3 + 5-10-Methenyltetrahydrofolate | cytosol | 4.3.1.4 | - | -
rxn04954: 5-methyltetrahydrofolate:NAD+ oxidoreductase | NADH + H+ + 5-10-Methylenetetrahydrofolate -> NAD + 5-Methyltetrahydrofolate | cytosol | 1.5.1.20 | - | -